Pathway: Arginine biosynthesis - Sorangium cellulosum So0157-2
KEGG pathway scu00220
Organism: Sorangium cellulosum So0157-2 (Prokaryotes > Bacteria > Myxococcota > Sorangium)
The steps and any description are KEGG's general ones. This genome's genes are matched to them by orthology.
Class: Metabolism > Amino acid metabolism

Ornithine biosynthesis, glutamate => ornithine (module M00028, complete in this genome)
1. L-Glutamate => N-Acetyl-L-glutamate. Acetyl-CoA + L-Glutamate <=> CoA + N-Acetyl-L-glutamate (R00259, EC 2.3.1.1). Catalysed by glutamate N-acetyltransferase / amino-acid N-acetyltransferase: SCE1572_17510; bifunctional N-acetylglutamate synthase/kinase: SCE1572_00425.
2. N-Acetyl-L-glutamate => N-Acetyl-L-glutamate 5-phosphate. ATP + N-Acetyl-L-glutamate <=> ADP + N-Acetyl-L-glutamate 5-phosphate (R02649, EC 2.7.2.8). Catalysed by acetylglutamate kinase: SCE1572_02680; bifunctional N-acetylglutamate synthase/kinase: SCE1572_00425.
3. N-Acetyl-L-glutamate 5-phosphate => N-Acetyl-L-glutamate 5-semialdehyde. N-Acetyl-L-glutamate 5-semialdehyde + Orthophosphate + NADP+ <=> N-Acetyl-L-glutamate 5-phosphate + NADPH + H+ (R03443, EC 1.2.1.38). Catalysed by N-acetyl-gamma-glutamyl-phosphate reductase: SCE1572_30195.
4. N-Acetyl-L-glutamate 5-semialdehyde => N-Acetylornithine. N-Acetylornithine + 2-Oxoglutarate <=> N-Acetyl-L-glutamate 5-semialdehyde + L-Glutamate (R02283, EC 2.6.1.11). Catalysed by acetylornithine/N-succinyldiaminopimelate aminotransferase: SCE1572_00025.
5. N-Acetylornithine <=> L-Ornithine. N-Acetylornithine + L-Glutamate <=> L-Ornithine + N-Acetyl-L-glutamate (R02282, EC 2.3.1.35). Catalysed by glutamate N-acetyltransferase / amino-acid N-acetyltransferase: SCE1572_17510.

Arginine biosynthesis, ornithine => arginine (module M00844, complete in this genome)
1. Carbamoyl phosphate + L-Ornithine => L-Citrulline. Carbamoyl phosphate + L-Ornithine <=> Orthophosphate + L-Citrulline (R01398, EC 2.1.3.3). Catalysed by ornithine carbamoyltransferase: SCE1572_41690.
2. L-Citrulline + L-Aspartate => N-(L-Arginino)succinate. ATP + L-Citrulline + L-Aspartate <=> AMP + Diphosphate + N-(L-Arginino)succinate (R01954, EC 6.3.4.5). Catalysed by argininosuccinate synthase: SCE1572_30690.
3. N-(L-Arginino)succinate => L-Arginine + Fumarate. N-(L-Arginino)succinate <=> Fumarate + L-Arginine (R01086, EC 4.3.2.1). Catalysed by argininosuccinate lyase: SCE1572_10965.

Ornithine-ammonia cycle (module M00978, partly present)
1. Ammonia => L-Glutamine. ATP + L-Glutamate + Ammonia <=> ADP + Orthophosphate + L-Glutamine (R00253, EC 6.3.1.2). Catalysed by glutamine synthetase: SCE1572_23715, SCE1572_42055.
2. L-Glutamine => Carbamoyl phosphate. 2 ATP + L-Glutamine + HCO3- + H2O <=> 2 ADP + Orthophosphate + L-Glutamate + Carbamoyl phosphate (R00575, EC 6.3.5.5). Catalysed by carbamoyl-phosphate synthase large subunit: SCE1572_14500; carbamoyl-phosphate synthase small subunit: SCE1572_14505.
3. Carbamoyl phosphate => L-Citrulline. Reaction R01398 (SCE1572_41690), as in step 1 of module M00844.
4. L-Citrulline => N-(L-Arginino)succinate. Reaction R01954 (SCE1572_30690), as in step 2 of module M00844.
5. N-(L-Arginino)succinate => L-Arginine. Reaction R01086 (SCE1572_10965), as in step 3 of module M00844.
6. L-Arginine => CO2 + Ammonia. Reaction R13308. No gene is listed for this step.

Further reactions
N-Acetylornithine + Carbamoyl phosphate => N-Acetyl-L-citrulline. Carbamoyl phosphate + N-Acetylornithine <=> Orthophosphate + N-Acetyl-L-citrulline (R07245, EC 2.1.3.9). Catalysed by N-acetylornithine carbamoyltransferase: SCE1572_00430.
L-Glutamate <=> Ammonia. L-Glutamate + NAD+ + H2O <=> 2-Oxoglutarate + Ammonia + NADH + H+ (R00243, EC 1.4.1.3). Catalysed by glutamate dehydrogenase (NAD(P)+): SCE1572_26015, SCE1572_37310.
L-Glutamate <=> Ammonia. L-Glutamate + NADP+ + H2O <=> 2-Oxoglutarate + Ammonia + NADPH + H+ (R00248, EC 1.4.1.3, 1.4.1.4). Catalysed by glutamate dehydrogenase (NAD(P)+): SCE1572_26015, SCE1572_37310; glutamate dehydrogenase (NADP+): SCE1572_06880.
L-Arginine <=> L-Citrulline. 2 L-Arginine + 3 Reduced flavodoxin + 4 Oxygen <=> 2 L-Citrulline + 2 Nitric oxide + 3 Oxidized flavodoxin + 4 H2O (R11711, EC 1.14.14.47). Catalysed by nitric-oxide synthase, bacterial: SCE1572_10085.
L-Glutamine => Ammonia. L-Glutamine + H2O <=> L-Glutamate + Ammonia (R00256, EC 3.5.1.2, 6.3.5.5). Catalysed by carbamoyl-phosphate synthase large subunit: SCE1572_14500; carbamoyl-phosphate synthase small subunit: SCE1572_14505; phosphoribosylformylglycinamidine synthase subunit PurQ / glutaminase: SCE1572_42515.
Urea <=> Urea-1-carboxylate. ATP + Urea + HCO3- <=> ADP + Orthophosphate + Urea-1-carboxylate (R00774, EC 6.3.4.6). Catalysed by urea/guanidine carboxylase: SCE1572_29580.
Urea => Ammonia + HCO3-. Urea + 2 H2O <=> HCO3- + 2 Ammonia (R13420, EC 3.5.1.5). Catalysed by urease subunit alpha: ureC (SCE1572_13925).
2-Oxoglutarate => L-Glutamate. L-Alanine + 2-Oxoglutarate <=> Pyruvate + L-Glutamate (R00258, EC 2.6.1.2). Catalysed by alanine-synthesizing transaminase: SCE1572_15545.
2-Oxoglutarate => L-Glutamate. L-Aspartate + 2-Oxoglutarate <=> Oxaloacetate + L-Glutamate (R00355, EC 2.6.1.1). Catalysed by aspartate aminotransferase: SCE1572_27315.

Modules complete in this genome
Ornithine biosynthesis, glutamate => ornithine (M00028)
Arginine biosynthesis, ornithine => arginine (M00844)
